Organism: Quercus lobata
Source: MapMan bin assignment (PLAZA 5.0)

Genes assigned to this bin (1):
- HAP2 (hapless 2)

MapMan bin: Cell cycle organisation > germline development > gamete fusion > gamete membrane fusogen (HAP2)
Identifier: 13.7.2.1
Parent bin: Cell cycle organisation > germline development > gamete fusion
